Serine biosynthesis in Georgenia faecalis ZLJ0423

Genome GCF_003710105.1 (Actinomycetota); 4 of 4 orthologous groups present.

- SerA, Phosphoglycerate dehydrogenase (COG0111; EC 1.1.1.95): EBO36_RS02170 (WP_122823176.1, 314 aa), EBO36_RS04190 (WP_164471337.1, 317 aa), EBO36_RS04260 (WP_122823518.1, 327 aa), EBO36_RS10100 (WP_241236849.1, 401 aa), EBO36_RS14825 (WP_244925310.1, 339 aa)
- SerC, Phosphoserine aminotransferase (COG1932; EC 2.6.1.52): EBO36_RS02215 (WP_122823183.1, 371 aa)
- SerB, Phosphoserine phosphatase (COG0560; EC 3.1.3.3): EBO36_RS00895 (WP_122822950.1, 268 aa), EBO36_RS09580 (WP_244925253.1, 301 aa), EBO36_RS12960 (WP_241236897.1, 260 aa)
- GlyA, Glycine/serine hydroxymethyltransferase (COG0112; EC 2.1.2.1): EBO36_RS11985 (WP_122824823.1, 433 aa)
